Carbon fixation in photosynthetic organisms - Billgrantia sulfidoxydans
KEGG pathway hsx00710
Organism: Billgrantia sulfidoxydans (Prokaryotes > Bacteria > other Gammaproteobacteria > Billgrantia)
Derived from the reference map by orthology, which does not show that the pathway is active here.
Class: Metabolism > Energy metabolism

CAM (Crassulacean acid metabolism), dark (module M00168, complete in this genome)
(1) Phosphoenolpyruvate + CO2 => Oxaloacetate. Orthophosphate + Oxaloacetate <=> H2O + Phosphoenolpyruvate + CO2 (R00345, EC 4.1.1.31). Catalysed by phosphoenolpyruvate carboxylase: ppc (HNO51_07900).
(2) Oxaloacetate => (S)-Malate. (S)-Malate + NAD+ <=> Oxaloacetate + NADH + H+ (R00342, EC 1.1.1.37). Catalysed by malate dehydrogenase: HNO51_15080.

Reductive pentose phosphate cycle (Calvin cycle) (module M00165, partly present)
(1) CO2 + D-Ribulose 1,5-bisphosphate => 3-Phospho-D-glycerate. Reaction R00024. No gene is listed for this step.
(2) 3-Phospho-D-glycerate => 3-Phospho-D-glyceroyl phosphate. ATP + 3-Phospho-D-glycerate <=> ADP + 3-Phospho-D-glyceroyl phosphate (R01512, EC 2.7.2.3). Catalysed by phosphoglycerate kinase: HNO51_01845.
(3) 3-Phospho-D-glyceroyl phosphate => D-Glyceraldehyde 3-phosphate. D-Glyceraldehyde 3-phosphate + Orthophosphate + NAD+ <=> 3-Phospho-D-glyceroyl phosphate + NADH + H+ (R01061, EC 1.2.1.12). Catalysed by glyceraldehyde 3-phosphate dehydrogenase (phosphorylating): HNO51_12785, gap (HNO51_19870).
(4) D-Glyceraldehyde 3-phosphate <=> Glycerone phosphate (R01015, EC 5.3.1.1). Catalysed by triosephosphate isomerase (TIM): HNO51_19725.
(5) D-Glyceraldehyde 3-phosphate + Glycerone phosphate => D-Fructose 1,6-bisphosphate. D-Fructose 1,6-bisphosphate <=> Glycerone phosphate + D-Glyceraldehyde 3-phosphate (R01068, EC 4.1.2.13). Catalysed by fructose-bisphosphate aldolase, class II: HNO51_01840; fructose-bisphosphate aldolase, class I: HNO51_01865.
(6) D-Fructose 1,6-bisphosphate => D-Fructose 6-phosphate. Reaction R00762. No gene is listed for this step.
(7) D-Fructose 6-phosphate + D-Glyceraldehyde 3-phosphate <=> D-Erythrose 4-phosphate + D-Xylulose 5-phosphate (R01067, EC 2.2.1.1). Catalysed by transketolase: tkt (HNO51_01870).
(8) D-Erythrose 4-phosphate + Glycerone phosphate => Sedoheptulose 1,7-bisphosphate. Sedoheptulose 1,7-bisphosphate <=> Glycerone phosphate + D-Erythrose 4-phosphate (R01829, EC 4.1.2.13). Catalysed by fructose-bisphosphate aldolase, class II: HNO51_01840; fructose-bisphosphate aldolase, class I: HNO51_01865.
(9) From the product of step 7: D-Erythrose 4-phosphate + D-Fructose 6-phosphate => Sedoheptulose 7-phosphate + D-Glyceraldehyde 3-phosphate. Sedoheptulose 7-phosphate + D-Glyceraldehyde 3-phosphate <=> D-Erythrose 4-phosphate + D-Fructose 6-phosphate (R08575, EC 2.2.1.2). Catalysed by transaldolase: tal (HNO51_06380), tal (HNO51_07400).
(10) From the product of step 8: Sedoheptulose 1,7-bisphosphate => Sedoheptulose 7-phosphate. Reaction R01845. No gene is listed for this step.
(11) Sedoheptulose 7-phosphate + D-Glyceraldehyde 3-phosphate <=> D-Ribose 5-phosphate + D-Xylulose 5-phosphate (R01641, EC 2.2.1.1). Catalysed by transketolase: tkt.
(12) D-Ribose 5-phosphate <=> D-Ribulose 5-phosphate (R01056, EC 5.3.1.6). Catalysed by ribose 5-phosphate isomerase A: rpiA (HNO51_00090).
(13) From the product of step 11: D-Xylulose 5-phosphate => D-Ribulose 5-phosphate. D-Ribulose 5-phosphate <=> D-Xylulose 5-phosphate (R01529, EC 5.1.3.1). Catalysed by ribulose-phosphate 3-epimerase: rpe (HNO51_14290).
(14) D-Ribulose 5-phosphate => D-Ribulose 1,5-bisphosphate. ATP + D-Ribulose 5-phosphate <=> ADP + D-Ribulose 1,5-bisphosphate (R01523, EC 2.7.1.19). Catalysed by phosphoribulokinase: HNO51_04795.

Further reactions
Oxaloacetate => Phosphoenolpyruvate. ATP + Oxaloacetate <=> ADP + Phosphoenolpyruvate + CO2 (R00341, EC 4.1.1.49). Catalysed by phosphoenolpyruvate carboxykinase (ATP): HNO51_15200.
(S)-Malate <=> Pyruvate + CO2. (S)-Malate + NADP+ <=> Pyruvate + CO2 + NADPH + H+ (R00216, EC 1.1.1.40). Catalysed by malate dehydrogenase (oxaloacetate-decarboxylating)(NADP+): HNO51_02710.

Modules complete in this genome
CAM (Crassulacean acid metabolism), dark (M00168)
